Organism: Rattus norvegicus (translated from human by orthology)

Regulation collected from pathway and interaction resources:
- A0A0G2JSI8 regulates transcription of [this gene product] [HTRIdb; PMID 20610535]
- Binding partners, no direction known: Tubg1 [HINT, IntAct; PMID 20360068, 26496610, 33961781, 35078983]

Target: Mzt1
Identifier: A0A8I5ZZ71